Poly-(R)-3-hydroxybutanoate biosynthesis in Candidatus Thiodiazotropha endolucinida

Class: Biopolymer metabolism. Proteins placed by automatic annotation (unreviewed entries).

Other members. Genes: phaE (CODIS_36030, A0A7Z1ADQ6), phbC (CODIS_36020, A0A7Z1AEK9)
